One subsystem of EMBL GEMs Sphingobium lactosutens DS20, a genome-scale metabolic model of Sphingobium lactosutens DS20: 3 reactions and 3 genes.
The model file names no subsystems; reactions are grouped by the subsystem or pathway that their identifiers have in BiGG, VMH, KEGG or MetaCyc, so a group may be only a fragment of its pathway.

reaction | equation | compartment | EC | gene rule | PMID
Beta-glucosidase | H2O + Cellobiose → 2 D-Glucose | cytosol | 3.2.1.74 | WP_031299021.1 | -
Alpha glucosidase | H2O + Maltose → 2 D-Glucose | cytosol | 3.2.1.20 | WP_021227386.1 | -
Alpha,alpha-trehalase | H2O + Trehalose → 2 D-Glucose | extracellular space | 3.2.1.28 | WP_021228825.1 | -

Subsystem: Starch and sucrose metabolism